RNA processing > RNA modification > acetylation > tRNA/rRNA cytidine acetyltransferase
Trochodendron aralioides, MapMan bin assignment (PLAZA 5.0)

Identifier: 16.5.9.1
Parent bin: RNA processing > RNA modification > acetylation

Genes assigned to this bin (2):
- TAR376G0247
- TAR633G2583
